# LPERR08G12790 targets (part 2 of 3)

Organism: Leersia perrieri
Source: PlantRegMap
Method: promoter scan with the factor's binding motif, no further support

Genes with the motif in their promoter, continued:
LPERR06G10290, LPERR01G02740, LPERR04G03940, LPERR09G01730, LPERR08G11100, LPERR07G00370, LPERR07G05440, LPERR02G14450, LPERR06G04190, LPERR08G20370, LPERR07G07310, LPERR02G16310, LPERR01G31560, LPERR07G05520, LPERR06G01280, LPERR12G14830, LPERR04G05450, LPERR03G17000, LPERR01G29720, LPERR03G07200, LPERR07G09260, LPERR04G05820, LPERR03G01280, LPERR02G20910, LPERR03G12950,
LPERR02G19990, LPERR02G01070, LPERR02G06780, LPERR04G07860, LPERR04G19410, LPERR02G10290, LPERR07G06090, LPERR11G12300, LPERR11G16220, LPERR06G13310, EPlLPEG00000001277, LPERR02G17030, LPERR03G13830, LPERR08G00230, LPERR02G29790, LPERR09G12550, LPERR03G17730, LPERR12G12080, LPERR11G14150, LPERR01G26760, LPERR10G14300, LPERR05G10500, LPERR04G05780, LPERR11G02400, LPERR02G20020,
LPERR06G07100, LPERR06G01560, LPERR05G21690, LPERR01G17990, LPERR04G04500, LPERR01G39640, LPERR05G19540, LPERR03G20910, LPERR09G03590, LPERR02G13210, LPERR05G11100, LPERR01G03200, LPERR07G11600, LPERR05G19140, LPERR08G07540, LPERR11G07990, LPERR09G10980, LPERR06G06100, LPERR11G08540, EPlLPEG00000001264, LPERR01G28810, LPERR03G19220, LPERR03G26890, LPERR11G07230, LPERR01G13810,
LPERR02G08840, LPERR05G06110, LPERR02G00390, LPERR01G14910, LPERR04G12980, LPERR09G07730, LPERR04G12200, LPERR11G01630, LPERR11G13570, LPERR10G10080, LPERR10G02110, LPERR11G05610, LPERR03G19370, LPERR03G14750, LPERR12G09270, LPERR11G05270, LPERR02G01780, LPERR10G09690, LPERR09G01980, LPERR12G00840, LPERR11G05120, LPERR03G31270, LPERR01G05940, LPERR01G06580, LPERR03G31620,
LPERR07G23260, LPERR02G17730, LPERR12G02370, LPERR06G23570, LPERR05G16270, LPERR09G07520, LPERR06G06070, LPERR10G07330, LPERR04G03510, LPERR11G03720, LPERR09G13910, LPERR01G04610, LPERR07G07660, LPERR01G18230, LPERR09G14620, LPERR07G00820, LPERR11G08110, LPERR01G09370, LPERR07G08270, LPERR04G08650, LPERR03G25600, LPERR10G12120, LPERR01G10840, LPERR10G11020, LPERR03G00640,
LPERR09G12930, LPERR07G22430, LPERR06G16330, LPERR09G10210, LPERR02G26740, LPERR02G06120, LPERR03G23870, LPERR10G10640, LPERR09G12080, LPERR05G22580, LPERR04G01800, LPERR04G24660, LPERR06G15410, LPERR03G13770, LPERR03G05320, LPERR04G06540, LPERR12G03960, LPERR01G03430, LPERR06G05950, LPERR07G13760, LPERR09G06790, LPERR09G12820, LPERR01G28330, LPERR11G02940, LPERR01G09120,
LPERR03G32420, LPERR08G13340, LPERR01G27970, LPERR03G25650, LPERR03G31570, LPERR07G00050, LPERR06G03650, LPERR03G23930, LPERR05G16360, LPERR05G03280, LPERR05G12220, LPERR08G19850, LPERR02G03100, LPERR08G07180, LPERR12G10660, LPERR01G05910, LPERR01G06630, LPERR02G01740, LPERR11G07880, LPERR06G14810, LPERR02G28710, LPERR06G08240, LPERR01G03760, LPERR05G22030, LPERR01G12240,
LPERR05G13930, LPERR11G12710, LPERR03G00370, LPERR03G09660, LPERR08G17650, LPERR05G17640, LPERR02G01370, LPERR07G18880, LPERR07G04370, LPERR08G19470, LPERR03G24270, LPERR07G22910, LPERR04G23120, LPERR08G02180, LPERR06G17920, LPERR12G10990, LPERR02G17410, LPERR12G13780, LPERR08G04910, LPERR04G22870, LPERR04G10470, LPERR07G20030, LPERR04G09790, LPERR11G07160, LPERR11G08960,
LPERR08G15520, LPERR06G23800, LPERR01G38350, LPERR01G15780, LPERR10G14390, LPERR10G10890, LPERR06G13200, LPERR11G02670, LPERR06G02150, LPERR06G07770, LPERR01G17780, LPERR09G02890, LPERR05G17470, LPERR04G09350, LPERR03G03110, LPERR12G00530, LPERR05G20500, LPERR08G13280, LPERR06G10880, LPERR12G10930, LPERR07G20350, LPERR11G09040, LPERR01G14790, LPERR01G34140, LPERR07G03070,
LPERR08G01920, LPERR08G17070, LPERR05G21570, LPERR07G11530, LPERR10G01980, LPERR07G09540, LPERR12G07780, LPERR11G09820, LPERR06G04520, LPERR04G05460, LPERR05G01050, LPERR08G08540, LPERR05G05500, LPERR09G03190, LPERR11G03070, LPERR06G15160, LPERR10G13810, LPERR03G27420, LPERR12G15860, LPERR11G08500, LPERR05G21450, LPERR01G24040, LPERR01G03690, LPERR03G32600, LPERR11G17850,
LPERR03G08940, LPERR01G26720, LPERR03G15500, LPERR03G17410, LPERR02G09800, LPERR06G03850, LPERR07G21070, LPERR05G05090, LPERR05G14300, LPERR05G04660, EPlLPEG00000000030, LPERR05G17540, LPERR06G05540, LPERR02G18330, LPERR03G34810, LPERR06G12500, LPERR11G14990, LPERR04G20530, LPERR04G02720, LPERR03G14480, LPERR07G18710, LPERR10G11240, LPERR03G18940, LPERR07G18570, LPERR06G20210,
LPERR07G16970, LPERR04G12900, LPERR07G14260, LPERR12G03140, LPERR02G15050, LPERR01G33690, LPERR09G14650, LPERR03G31030, LPERR03G22560, LPERR02G15490, LPERR06G13910, LPERR07G21260, LPERR05G08260, LPERR02G10230, LPERR04G14390, LPERR07G00520, LPERR09G08750, LPERR06G07360, LPERR08G20800, LPERR11G16990, LPERR05G20170, LPERR01G39510, LPERR05G06410, LPERR05G08490, LPERR06G05990,
LPERR02G25380, LPERR07G05200, LPERR04G14290, LPERR06G18890, LPERR12G14630, LPERR05G13360, LPERR05G03210, LPERR08G09990, LPERR05G11190, LPERR02G05130, LPERR08G10250, LPERR05G14540, LPERR03G15350, LPERR07G05050, LPERR02G08250, LPERR05G17050, LPERR06G01020, LPERR03G06710, LPERR08G11470, LPERR03G32460, LPERR11G11810, LPERR09G10160, LPERR03G02570, LPERR04G12580, LPERR06G03190,
LPERR03G24550, LPERR12G10490, LPERR12G05830, LPERR09G11090, LPERR01G34360, LPERR06G19140, LPERR03G19550, LPERR10G11760, LPERR06G17770, LPERR05G15070, LPERR02G10330, LPERR05G21930, LPERR01G17890, LPERR05G10960, LPERR02G24710, LPERR03G04650, LPERR06G21350, LPERR11G06250, LPERR11G05990, LPERR08G02320, LPERR11G04150, LPERR02G06000, LPERR02G09080, LPERR07G11050, LPERR11G07940,
LPERR01G20870, LPERR11G18020, LPERR01G00540, LPERR10G11710, LPERR11G15930, LPERR09G09930, LPERR08G08840, LPERR01G31970, LPERR09G10680, LPERR02G02270, LPERR01G37470, LPERR07G03550, LPERR01G25480, LPERR03G02640, LPERR12G03840, LPERR04G10190, LPERR05G00920, LPERR02G12600, LPERR10G14160, LPERR11G14510, LPERR02G16090, LPERR06G23700, LPERR07G15920, LPERR01G37890, LPERR02G13370,
LPERR01G26700, LPERR04G21760, LPERR07G08950, LPERR12G05110, LPERR01G36130, LPERR07G02080, LPERR02G05170, LPERR10G06010, LPERR07G08320, LPERR09G16460, LPERR12G16620, LPERR03G06120, LPERR03G29310, LPERR01G31890, LPERR08G19390, LPERR01G32100, LPERR01G29120, LPERR12G08010, LPERR08G06740, LPERR09G07250, EPlLPEG00000001417, LPERR03G21380, LPERR03G22390, LPERR04G07780, LPERR06G18980,
LPERR06G18500, LPERR02G04690, LPERR03G28980, LPERR04G16250, LPERR01G17310, LPERR03G08240, LPERR05G10490, LPERR08G09250, LPERR03G15100, LPERR02G28470, LPERR06G21570, LPERR10G13390, LPERR06G22910, LPERR01G30310, LPERR12G13810, LPERR01G08380, LPERR04G03850, LPERR09G13780, LPERR05G20570, LPERR01G23270, LPERR01G19120, LPERR12G16340, LPERR04G22890, LPERR01G27520, LPERR08G07000,
LPERR01G11470, LPERR10G09790, LPERR01G04890, LPERR04G02950, LPERR02G16800, LPERR03G17840, LPERR07G00460, LPERR09G15840, LPERR08G10480, LPERR09G04610, LPERR09G10170, LPERR02G23040, LPERR08G05350, LPERR02G18440, LPERR05G18130, LPERR04G10690, LPERR04G18230, LPERR05G09620, LPERR02G08030, LPERR11G01200, LPERR07G01520, LPERR05G23170, LPERR03G28550, LPERR02G29180, LPERR11G12070,
LPERR01G13280, LPERR06G02410, LPERR08G13420, LPERR12G01380, LPERR12G11290, LPERR01G05240, LPERR11G04050, LPERR08G17850, LPERR10G15680, LPERR08G08290, LPERR05G02200, LPERR04G21400, LPERR07G09940, LPERR05G05940, LPERR06G11700, COQ3, LPERR04G09740, LPERR01G29940, LPERR02G30780, LPERR11G08250, LPERR06G08470, LPERR08G00090, LPERR03G22420, LPERR03G16360, LPERR08G17720,
LPERR06G05520, LPERR12G12330, LPERR03G16580, LPERR01G24710, LPERR05G16590, LPERR07G07900, LPERR07G15530, LPERR03G21440, LPERR03G06230, LPERR01G35130, LPERR12G03740, LPERR05G02370, LPERR06G15930, LPERR06G01490, LPERR06G03450, LPERR10G03710, LPERR05G13540, LPERR12G13750, LPERR03G00480, LPERR01G11110, LPERR02G14890, LPERR03G00140, LPERR10G08340, LPERR06G06630, LPERR08G13780,
LPERR04G14650, LPERR12G14590, LPERR08G08300, LPERR06G08800, LPERR03G24290, LPERR11G20200, LPERR11G04840, LPERR03G31040, LPERR11G15530, LPERR02G01390, LPERR03G17790, LPERR09G05150, LPERR01G12840, LPERR02G19470, LPERR02G15940, LPERR11G09830, LPERR08G19270, EPlLPEG00000000557, LPERR02G23830, LPERR04G07470, LPERR05G13120, LPERR11G17830, LPERR08G18100, LPERR02G26920, LPERR07G00060,
LPERR02G02880, LPERR03G16200, LPERR03G21590, LPERR10G11010, LPERR10G13780, LPERR10G13290, LPERR05G13700, LPERR01G29110, LPERR10G00600, LPERR10G02050, LPERR01G12490, LPERR03G17010, LPERR10G02380, LPERR04G09680, LPERR07G09680, EPlLPEG00000001413, LPERR01G14990, LPERR04G21960, LPERR07G22670, LPERR02G21080, LPERR07G06810, LPERR06G22760, LPERR07G13290, LPERR09G07750, LPERR07G20450,
LPERR08G12310, LPERR05G15060, LPERR01G09880, LPERR04G08310, LPERR02G00070, LPERR08G04830, LPERR10G12580, LPERR08G01460, LPERR03G03070, LPERR10G08040, LPERR02G00300, LPERR03G33250, LPERR02G13190, LPERR07G12790, LPERR01G17200, LPERR04G25770, LPERR01G22120, LPERR06G05030, LPERR10G07570, LPERR11G03480, LPERR08G06190, LPERR12G16710, LPERR06G06500, LPERR06G02100, LPERR03G31060,
LPERR07G06200, LPERR10G10190, LPERR08G06920, LPERR11G18510, LPERR02G16900, LPERR06G17980, LPERR05G10230, LPERR02G11720, LPERR11G17630, LPERR07G20000, LPERR04G21080, LPERR11G06450, LPERR01G33840, LPERR09G05540, LPERR01G09670, LPERR09G12810, LPERR06G21990, LPERR02G24380, LPERR11G14590, LPERR11G05870, LPERR04G14430, LPERR06G03670, LPERR02G03540, LPERR04G01080, LPERR05G16820,
LPERR12G08350, LPERR06G13450, LPERR12G10730, LPERR03G04450, LPERR10G10560, LPERR09G08210, LPERR03G23440, LPERR02G31270, LPERR03G15380, LPERR06G18390, LPERR02G28820, LPERR08G18760, LPERR05G21760, LPERR08G12350, LPERR05G16720, LPERR02G05330, LPERR11G05890, LPERR04G10280, LPERR09G11270, LPERR04G16820, LPERR05G15840, LPERR09G02710, LPERR12G09170, LPERR01G31860, LPERR10G14800,
LPERR01G10970, LPERR09G13900, LPERR10G00840, LPERR01G01500, LPERR06G04150, LPERR07G01340, LPERR12G03200, LPERR07G08860, LPERR07G02850, LPERR06G12810, LPERR04G24990, LPERR03G28890, LPERR04G25680, LPERR12G14480, LPERR03G33230, LPERR03G12250, LPERR05G14930, LPERR02G02180, LPERR02G18980, LPERR11G00490, LPERR04G04690, LPERR10G13150, LPERR12G05620, LPERR05G07400, LPERR05G05600,
LPERR07G19960, LPERR09G07670, LPERR01G32660, LPERR04G05530, LPERR04G05710, LPERR03G28210, LPERR08G10040, LPERR02G04010, LPERR01G08280, LPERR07G19320, LPERR01G38930, LPERR01G04830, LPERR07G15740, LPERR05G19100, LPERR02G26620, LPERR12G10750, LPERR04G07270, LPERR08G13230, LPERR03G33140, LPERR11G06830, LPERR02G29580, LPERR01G13770, LPERR01G03460, LPERR02G30500, LPERR01G08140,
LPERR01G25000, LPERR07G04650, LPERR03G27170, LPERR08G17820, LPERR10G07910, LPERR07G07860, LPERR08G17680, LPERR02G12080, LPERR11G02570, LPERR03G23100, LPERR06G05500, LPERR08G05540, LPERR07G12220, LPERR08G12280, LPERR05G23150, LPERR05G05660, LPERR09G08070, LPERR07G13110, LPERR03G33990, LPERR09G10780, LPERR06G23490, LPERR09G06810, MED11, LPERR12G02020, LPERR11G02760,
LPERR11G10230, LPERR11G06550, LPERR06G18380, LPERR09G07320, LPERR04G13180, LPERR03G06760, LPERR09G03450, LPERR04G01640, LPERR07G06470, LPERR01G23720, LPERR04G13760, EPlLPEG00000000176, LPERR05G21790, LPERR11G16760, LPERR02G25680, LPERR03G31610, LPERR03G31320, LPERR12G16020, LPERR05G00590, LPERR06G06320, LPERR03G20590, LPERR01G37140, LPERR05G12060, LPERR08G18680, LPERR03G10770,
LPERR04G07380, LPERR02G29430, LPERR03G14170, LPERR10G11260, LPERR11G15910, LPERR01G31300, LPERR08G08980, LPERR09G01660, LPERR02G01030, LPERR02G02360, LPERR05G17330, LPERR01G13990, LPERR04G15080, LPERR10G13750, LPERR07G18130, LPERR04G17630, LPERR07G01500, LPERR08G17910, LPERR03G21250, LPERR01G03750, LPERR09G13370, LPERR03G04930, LPERR01G06220, LPERR07G12130, LPERR09G10110,
LPERR01G15010, LPERR03G30070, LPERR02G16110, LPERR02G23130, LPERR05G15570, LPERR09G05900, LPERR05G03420, LPERR08G17180, LPERR03G28260, LPERR02G14980, LPERR01G39380, LPERR09G01630, EPlLPEG00000001414, LPERR05G16030, LPERR06G07680, LPERR11G09050, LPERR01G31720, LPERR06G16980, LPERR10G04930, LPERR05G18110, LPERR09G06000, LPERR03G12830, LPERR03G33080, LPERR01G10290, LPERR07G18490,
LPERR02G08940, LPERR01G29240, LPERR07G23490, LPERR02G29870, LPERR01G12060, LPERR06G02960, LPERR02G11360, LPERR01G07730, LPERR02G31860, LPERR08G17830, LPERR06G20880, LPERR05G18430, LPERR01G06560, LPERR03G31850, LPERR08G04250, LPERR03G02300, LPERR07G08930, LPERR05G21070, LPERR05G22560, LPERR10G09990, LPERR03G16250, LPERR06G15780, LPERR02G17340, LPERR12G16700, LPERR08G02360,
LPERR05G02450, LPERR06G02630, LPERR03G32030, LPERR11G13090, LPERR02G12610, LPERR09G02290, LPERR04G20340, LPERR11G14880, LPERR03G26260, LPERR07G15310, LPERR08G13020, LPERR10G01780, LPERR09G10870, LPERR04G26210, LPERR04G08130, LPERR10G06650, LPERR06G14850, LPERR04G16600, LPERR06G19290, LPERR07G19250, LPERR05G17060, LPERR08G12270, LPERR10G10690, LPERR04G10210, LPERR10G04780,
LPERR11G09770, LPERR02G30730, LPERR03G28360, LPERR01G20620, LPERR10G10610, LPERR11G18080, LPERR01G19590, LPERR01G19180, LPERR10G00150, LPERR08G13110, LPERR09G01420, LPERR11G04000, LPERR04G13300, LPERR08G00780, LPERR07G15830, LPERR08G02240, LPERR01G36480, LPERR08G09610, LPERR03G04300, LPERR10G13500, LPERR01G37490, LPERR07G13520, LPERR12G13500, LPERR09G07560, LPERR07G04400,
LPERR01G17460, LPERR12G00240, LPERR02G16010, LPERR04G19690, LPERR03G17350, LPERR01G00050, LPERR03G16040, LPERR08G17800, LPERR10G12980, LPERR08G09320, LPERR01G16790, LPERR11G07960, LPERR02G20550, LPERR02G21290, LPERR12G12250, LPERR11G14200, LPERR03G23060, LPERR04G11210, LPERR02G18060, LPERR03G13290, LPERR03G04740, LPERR08G18020, LPERR01G21080, LPERR01G08220, LPERR06G12700,
LPERR01G39840, LPERR06G07170, LPERR02G27020, LPERR04G01040, LPERR10G12500, LPERR06G13330, LPERR11G04960, LPERR03G29950, LPERR04G02840, LPERR01G05340, LPERR05G03710, LPERR02G29330, LPERR12G12910, LPERR04G05070, LPERR03G34720, LPERR06G19610, LPERR11G16910, LPERR01G07670, LPERR05G03430, LPERR10G13730, LPERR05G23480, LPERR02G06870, LPERR01G33250, LPERR09G06500, LPERR05G22140,
LPERR10G02130, LPERR06G13340, LPERR07G02820, LPERR01G39970, LPERR08G19420, LPERR09G13110, LPERR02G12450, LPERR01G11630, LPERR02G08770, LPERR12G14050, LPERR06G22790, LPERR03G07290, LPERR02G31640, LPERR04G03350, LPERR05G17730, LPERR02G19690, LPERR08G01770, LPERR01G13920, LPERR08G06680, LPERR04G12310, LPERR09G14950, LPERR07G19890, LPERR08G19180, LPERR09G13600, LPERR01G08150,
LPERR06G23350, LPERR05G21270, LPERR11G10400, EPlLPEG00000001770, LPERR05G09130, LPERR01G10870, LPERR06G11220, EPlLPEG00000001597, LPERR07G02310, LPERR11G07890, LPERR01G14440, LPERR12G01700, LPERR03G33730, LPERR07G03340, LPERR11G14830, LPERR01G06120, LPERR05G13450, LPERR01G31160, LPERR03G23360, LPERR07G12680, LPERR12G00820, LPERR04G08220, LPERR05G18250, LPERR07G11610, LPERR03G19000,
LPERR07G23700, LPERR04G20980, LPERR07G19290, LPERR05G06460, LPERR07G19920, LPERR08G01290, LPERR01G17760, LPERR05G11730, LPERR07G16170, LPERR03G31150, LPERR11G09140, LPERR07G20970, LPERR12G11410, LPERR09G11160, LPERR11G12850, LPERR02G02390, LPERR11G05550, LPERR09G06920, LPERR07G03290, LPERR04G22990, LPERR03G10640, LPERR11G05440, LPERR06G00330, LPERR07G15390, LPERR10G12990,
LPERR01G09930, LPERR12G04070, LPERR01G18080, LPERR06G07380, LPERR09G11900, LPERR05G16440, LPERR03G33630, LPERR01G38740, LPERR01G18260, LPERR04G19570, LPERR08G05420, LPERR06G12760, LPERR09G05990, LPERR02G18970, EPlLPEG00000001000, LPERR11G02920, LPERR03G06060, LPERR04G00570, LPERR11G16280, LPERR08G03250, LPERR01G09920, LPERR01G04160, LPERR03G01870, LPERR05G00970, LPERR02G01560,
LPERR06G02110, LPERR05G01470, LPERR10G12720, LPERR03G03010, LPERR11G06410, LPERR07G02170, LPERR08G02100, LPERR05G03990, LPERR02G09470, LPERR01G12290, LPERR07G17830, LPERR08G10660, LPERR04G03880, LPERR02G31190, LPERR11G08320, LPERR03G21920, LPERR08G01070, LPERR03G33510, LPERR12G12160, LPERR03G03520, LPERR08G07820, LPERR12G07070, LPERR09G12130, LPERR02G03230, LPERR01G06450,
LPERR07G01540, LPERR10G05410, LPERR02G00530, LPERR02G15770, LPERR06G09450, LPERR05G13130, LPERR02G15110, LPERR03G26530, LPERR09G14540, LPERR05G16920, LPERR02G00680, LPERR10G00650, PFK, LPERR07G14980, LPERR02G19360, LPERR08G01530, LPERR11G15940, LPERR08G01590, EPlLPEG00000000142, LPERR06G22930, LPERR04G21590, LPERR12G03940, LPERR05G13740, LPERR08G03740, LPERR02G30650,
LPERR03G28240, LPERR07G19570, LPERR11G14110, LPERR03G18010, LPERR07G13770, LPERR01G16240, LPERR10G13410, LPERR08G09460, LPERR05G09030, LPERR09G11230, LPERR02G13780, LPERR08G15370, LPERR11G00720, LPERR08G05120, LPERR11G13020, LPERR01G06670, LPERR05G23180, LPERR07G17640, LPERR01G37260, LPERR03G29000, LPERR12G08610, LPERR07G09490, LPERR09G16300, LPERR06G03410, LPERR12G08940,
LPERR09G01970, LPERR10G09810, LPERR10G01330, LPERR08G05510, LPERR12G00520, EPlLPEG00000001077, LPERR05G12080, LPERR05G20000, LPERR02G13700, LPERR08G06060, LPERR03G22250, LPERR01G04460, LPERR09G11750, LPERR02G02940, LPERR12G06710, LPERR02G00470, LPERR09G13250, LPERR03G31660, LPERR04G07260, LPERR03G21310, LPERR09G11200, LPERR02G01020, LPERR11G10340, LPERR03G14380, LPERR02G12950,
LPERR10G07340, LPERR03G12230, LPERR02G18760, LPERR05G01480, LPERR12G15450, LPERR10G07710, LPERR04G09010, LPERR11G18520, LPERR02G14380, LPERR10G03580, LPERR02G00040, LPERR09G04620, LPERR12G16830, LPERR08G14830, LPERR09G05350, LPERR10G02020, LPERR10G12630, LPERR07G01390, LPERR01G06990, LPERR07G23340, LPERR05G19660, LPERR03G22520, EPlLPEG00000001971, LPERR02G02280, LPERR02G18210,
LPERR01G38100, LPERR09G02820, LPERR01G11510, LPERR01G11460, LPERR03G24360, LPERR08G05410, LPERR05G20530, LPERR07G12090, LPERR09G00600, LPERR09G14870, LPERR04G08350, LPERR07G22970, LPERR01G08100, LPERR02G03860, LPERR01G35160, LPERR01G35960, LPERR06G16250, LPERR06G11820, LPERR02G10700, LPERR06G20240, LPERR08G09880, LPERR09G05260, LPERR09G02610, LPERR10G09210, LPERR05G02290,
LPERR05G17350, LPERR05G06100, LPERR03G32670, LPERR05G13660, LPERR09G06660, LPERR10G01750, LPERR11G01730, LPERR11G17400, LPERR09G02740, LPERR09G11930, LPERR10G14920, LPERR01G34990, LPERR07G21510, LPERR04G09950, LPERR01G16530, LPERR04G08380, LPERR08G11610, LPERR12G12920, LPERR11G14230, LPERR05G15590, LPERR10G06300, LPERR06G00080, LPERR01G33560, LPERR03G09150, LPERR01G21050,
LPERR05G11540, LPERR05G23870, LPERR10G12310, LPERR03G30720, LPERR08G07560, LPERR12G16800, LPERR03G09710, LPERR01G17970, LPERR07G12760, LPERR09G08800, LPERR12G03400, LPERR12G10330, LPERR06G22020, LPERR06G15390, LPERR11G09800, LPERR03G22780, LPERR01G04480, LPERR01G22930, LPERR02G24520, LPERR07G05670, LPERR02G05080, LPERR07G02500, LPERR06G11810, EPlLPEG00000000804, LPERR12G07670,
LPERR06G22220, LPERR11G00160, LPERR05G17210, LPERR02G09320, LPERR12G10200, LPERR11G17820, LPERR08G17920, LPERR01G04850, LPERR06G23110, LPERR05G06420, LPERR05G00350, LPERR01G37950, LPERR07G02810, LPERR03G06450, LPERR11G09690, LPERR11G08470, LPERR05G02080, LPERR03G27460, LPERR08G05160, LPERR12G04010, LPERR12G16610, LPERR04G21060, LPERR05G11320, LPERR10G11970, LPERR02G04390,
LPERR03G23610, LPERR01G11000, LPERR10G02090, LPERR07G23060, LPERR05G12200, LPERR02G31650, LPERR05G06990, LPERR11G20330, LPERR07G06260, LPERR02G25820, LPERR09G02920, LPERR02G29670, LPERR04G26120, LPERR09G03100, LPERR12G02990, LPERR10G10430, LPERR04G25560, LPERR06G22580, LPERR03G13100, LPERR10G01010, LPERR07G24260, LPERR04G14900, LPERR03G11480, LPERR12G06920, LPERR09G01890,
LPERR02G03850, LPERR03G12030, LPERR01G33410, LPERR11G07870, LPERR08G04970, LPERR03G17660, LPERR11G15430, LPERR12G07870, LPERR05G01150, LPERR09G11510, LPERR10G02590, LPERR07G21910, LPERR10G03510, LPERR03G04770, LPERR08G13600, LPERR02G25060, LPERR11G06920, LPERR01G05520, LPERR01G18350, LPERR07G10170, LPERR01G09260, LPERR07G18140, LPERR03G26600, LPERR06G17410, LPERR03G28270,
LPERR02G06760, LPERR08G03990, LPERR09G08610, LPERR09G08870, LPERR03G21500, LPERR05G10220, LPERR09G03060, LPERR05G21800, LPERR12G13860, LPERR12G00650, LPERR05G07390, LPERR06G09020, LPERR11G11030, LPERR05G00030, LPERR12G08990, LPERR01G03510, LPERR01G05830, LPERR12G05080, LPERR09G10900, LPERR02G10410, LPERR10G09710, LPERR10G14290, LPERR10G01400, EPlLPEG00000001431, LPERR12G00850,
LPERR04G11330, LPERR08G06530, LPERR11G15950, LPERR01G09030, LPERR10G13710, LPERR11G14410, LPERR03G26300, LPERR06G01550, LPERR09G16490, LPERR02G24970, LPERR11G05910, LPERR06G11550, LPERR08G19960, LPERR03G08920, LPERR07G04330, LPERR06G03460, LPERR08G14300, LPERR01G09040, LPERR03G21270, LPERR05G11200, LPERR01G28340, LPERR08G02780, LPERR07G10030, LPERR01G30080, LPERR06G10480,
LPERR12G16680, LPERR07G04620, LPERR11G12180, LPERR08G06460, LPERR01G17360, LPERR03G12080, LPERR08G20460, LPERR05G15470, LPERR08G15410, LPERR01G38310, LPERR06G01420, LPERR04G14790, LPERR02G19330, LPERR10G00020, LPERR07G19850, LPERR11G06680, LPERR06G03330, LPERR12G11030, LPERR08G02250, LPERR01G08710, LPERR02G16930, LPERR11G02020, LPERR02G05830, LPERR11G00580, LPERR08G08250,
LPERR03G13790, LPERR01G05150, LPERR06G12740, LPERR03G20330, LPERR02G19270, LPERR11G11000, LPERR09G09850, LPERR10G06260, LPERR04G00660, LPERR07G19310, LPERR07G21850, LPERR04G23230, LPERR03G01830, LPERR11G14340, LPERR04G22700, LPERR11G20430, LPERR03G08450, LPERR05G20040, LPERR05G08300, LPERR02G01610, LPERR03G27570, LPERR05G06440, LPERR08G18460, LPERR08G04350, LPERR03G01970,
LPERR01G18980, LPERR09G03950, LPERR05G15330, LPERR06G11170, LPERR12G13470, LPERR03G12120, LPERR05G21220, LPERR05G18030, LPERR05G03670, LPERR08G01480, LPERR05G09050, LPERR11G18700, LPERR01G01320, LPERR11G03980, LPERR06G04730, LPERR03G05580, LPERR11G04180, LPERR11G19810, LPERR12G10700, LPERR12G13580, LPERR09G08270, LPERR11G13190, LPERR04G04080, LPERR11G17310, LPERR03G03670,
LPERR01G05210, LPERR12G15700, LPERR02G14000, LPERR07G07750, LPERR02G06350, EPlLPEG00000001928, EPlLPEG00000001326, LPERR09G06880, LPERR04G14980, LPERR11G08780, LPERR02G23530, LPERR01G17820, LPERR04G23510, LPERR07G14730, LPERR03G07380, LPERR03G08530, LPERR04G02200, LPERR03G22400, LPERR01G27480, LPERR02G24800, LPERR09G01300, LPERR06G08160, LPERR03G15770, LPERR07G03970, LPERR08G08940,
LPERR02G31310, LPERR02G26170, LPERR07G20940, LPERR03G21880, LPERR01G35810, LPERR08G06250, LPERR02G17330, LPERR03G04340, LPERR05G10010, LPERR11G18410, LPERR08G03150, LPERR07G03000, LPERR02G16080, LPERR03G01740, LPERR03G09850, LPERR08G15060, LPERR05G05420, LPERR06G20780, LPERR10G10220, LPERR06G00820, LPERR09G14660, LPERR07G17960, LPERR09G06640, LPERR11G04250, LPERR01G03820,
LPERR01G15550, LPERR06G17070, LPERR06G01230, LPERR11G07520, LPERR06G00220, LPERR06G17830, LPERR08G14110, LPERR07G24040, LPERR12G05500, LPERR05G04410, LPERR07G12610, LPERR10G13280, LPERR12G16100, LPERR05G15080, LPERR12G03130, LPERR01G18620, LPERR11G02120, LPERR09G11370, LPERR07G06920, LPERR03G12790, LPERR07G09380, LPERR06G21440, LPERR07G13930, LPERR02G28080, LPERR02G02810,
LPERR03G25830, LPERR05G08640, LPERR01G05280, LPERR03G12140, LPERR11G08970, LPERR06G22240, LPERR04G12870, LPERR11G04590, LPERR07G21210, LPERR01G21480, LPERR01G20280, LPERR01G05700, LPERR04G09060, LPERR03G00270, LPERR02G31520, LPERR03G17770, LPERR06G23380, LPERR07G09440, LPERR04G04430, LPERR05G11140, LPERR12G10170, LPERR05G02120, LPERR03G20070, LPERR03G22260, LPERR09G03840,
LPERR07G00540, LPERR03G07310, LPERR03G16060, LPERR12G14500, LPERR06G11860, LPERR08G20750, LPERR01G14370, LPERR04G14410, LPERR04G04620, LPERR12G03920, LPERR05G12350, LPERR01G30210, LPERR09G06870, LPERR02G00400, LPERR01G39170, LPERR07G21160, LPERR11G15240, LPERR03G01390, LPERR11G11860, LPERR05G10580, LPERR06G07760, LPERR01G21860, LPERR08G02340, LPERR08G12420, LPERR01G02440,
LPERR11G19210, LPERR05G05860, LPERR07G12380, LPERR10G09960, LPERR02G10050, LPERR07G23310, LPERR04G15280, LPERR01G37300, LPERR03G11320, LPERR01G26550, EPlLPEG00000001360, LPERR03G34260, LPERR01G15970, LPERR07G05780, LPERR10G10350, LPERR05G10170, LPERR01G13950, LPERR02G19120, LPERR11G13110, LPERR02G15310, LPERR03G05760, LPERR10G12880, LPERR04G05870, LPERR09G11770, LPERR07G23980,
LPERR02G05210, LPERR02G00010, LPERR08G16790, LPERR12G12280, LPERR07G18020, LPERR07G03460, LPERR01G18160, LPERR01G05710, LPERR12G16190, LPERR04G05000, LPERR12G01950, LPERR07G09510, LPERR01G12220, LPERR04G20920, LPERR12G03520, LPERR07G12120, LPERR01G04620, LPERR05G12630, LPERR06G19740, LPERR12G02290, LPERR05G19340, LPERR05G07590, LPERR03G07180, LPERR11G12380, LPERR01G09890,
LPERR04G25520, LPERR03G29960, LPERR01G12910, LPERR08G17170, LPERR07G00430, LPERR02G14180, LPERR12G00970, LPERR03G15240, LPERR08G11150, LPERR01G30280, LPERR07G19500, LPERR03G17200, LPERR10G12060, LPERR05G04250, LPERR09G04390, LPERR06G08310, LPERR03G25190, LPERR05G07310, LPERR03G26630, LPERR01G33880, LPERR11G09190, LPERR03G12660, LPERR03G29470, LPERR09G02770, LPERR03G27120,
LPERR08G08700, LPERR02G24480, LPERR03G00050, LPERR04G21260, LPERR01G20730, LPERR10G09730, LPERR06G18450, LPERR02G15300, LPERR08G02710, LPERR04G08190, LPERR05G02520, LPERR02G21910, LPERR04G16940, LPERR07G02200, LPERR02G10630, LPERR02G03370, LPERR07G00140, LPERR03G25580, LPERR01G26310, LPERR02G10020, LPERR04G25200, LPERR03G04080, LPERR05G02770, LPERR06G07390, LPERR03G07510,
LPERR07G05160, LPERR05G06070, LPERR12G15640, LPERR07G00310, LPERR07G16670, LPERR03G18200, LPERR07G18670, LPERR03G31840, LPERR05G01520, LPERR11G05320, LPERR05G04550, LPERR01G39920, LPERR11G07920, LPERR12G01270, LPERR05G22380, LPERR03G34540, LPERR06G16610, LPERR11G02680, LPERR08G20200, LPERR02G07040, LPERR07G01670, LPERR05G00900, LPERR02G29460, LPERR07G08560, LPERR11G06000,
LPERR02G12060, LPERR05G11560, LPERR06G05820, LPERR04G21050, LPERR12G12530, LPERR07G17060, LPERR01G19730, LPERR03G35740, LPERR01G06290, LPERR02G08190, LPERR09G03600, LPERR07G21020, LPERR01G17720, LPERR01G12470, LPERR06G09080, LPERR03G04690, LPERR05G18560, LPERR01G34920, LPERR04G10390, LPERR03G34860, LPERR01G19330, LPERR06G17870, LPERR07G22440, LPERR03G10420, LPERR03G06360,
LPERR01G03420, LPERR09G01280, LPERR05G14790, LPERR06G02320, LPERR03G07190, LPERR06G11180, LPERR05G02380, LPERR02G02460, LPERR01G10920, LPERR01G26650, LPERR04G09880, LPERR01G15530, LPERR05G19370, LPERR04G14690, LPERR04G23010, LPERR07G00080, LPERR06G15750, LPERR12G06540, LPERR06G06380, LPERR02G04400, LPERR08G16940, LPERR05G06790, LPERR11G00060, LPERR09G14800, LPERR04G13820,
LPERR01G38750, LPERR09G13380, LPERR10G01390, LPERR02G00980, LPERR03G34230, LPERR06G08810, LPERR05G03550, LPERR03G21710, LPERR09G15030, LPERR02G18080, LPERR08G07990, LPERR07G08040, LPERR05G07220, LPERR03G03180, LPERR06G04990, LPERR07G11120, LPERR07G13220, LPERR04G11280, LPERR01G16640, LPERR07G21570, LPERR11G12730, LPERR01G13180, LPERR05G00860, LPERR07G22800, LPERR02G02260,
LPERR03G35380, LPERR11G14660, LPERR08G14310, LPERR05G23770, LPERR03G05480, LPERR05G18050, LPERR02G29900, LPERR10G11960, LPERR06G11530, LPERR06G08450, LPERR07G20410, LPERR01G32200, LPERR08G20610, LPERR09G00190, LPERR06G09240, LPERR10G10750, LPERR11G16780, LPERR12G12310, LPERR03G21030, LPERR08G13810, LPERR11G02850, EPlLPEG00000001325, LPERR08G10390, LPERR10G12030, LPERR04G24790,
LPERR07G23880, LPERR01G24780, LPERR03G28590, LPERR05G06290, LPERR01G21720, LPERR01G33830, LPERR06G02730, LPERR02G14720, LPERR01G26920, LPERR02G22900, LPERR09G04220, LPERR11G05790, LPERR02G29820, LPERR05G13520, LPERR06G11640, LPERR01G20270, LPERR04G00330, LPERR06G05340, LPERR09G15310, LPERR08G12730, LPERR01G38820, LPERR11G08430, LPERR02G00450, LPERR05G12640, LPERR08G17490,
LPERR12G13560, LPERR05G15510, LPERR11G05390, LPERR03G31830, LPERR06G12580, LPERR03G34760, LPERR12G00580, LPERR05G05450, LPERR10G04800, LPERR06G16310, LPERR05G19290, LPERR02G11490, LPERR07G22000, LPERR03G32540, LPERR06G15380, LPERR01G04800, LPERR03G22670, EPlLPEG00000000258, LPERR08G00940, LPERR01G01690, LPERR01G05320, LPERR07G23520, LPERR08G08090, LPERR05G09340, LPERR01G14870,
LPERR08G14600, LPERR01G12730, LPERR10G13540, LPERR02G17710, EPlLPEG00000001344, LPERR07G23500, LPERR11G06560, LPERR03G00570, LPERR03G18300, LPERR04G10660, LPERR04G12830, LPERR09G02220, LPERR04G16200, LPERR05G00060, LPERR03G02810, LPERR04G04480, LPERR04G09830, LPERR03G06300, LPERR08G00680, LPERR04G24270, LPERR03G06090, LPERR09G04950, LPERR07G04030, LPERR06G17460, LPERR04G09640,
LPERR06G15870, LPERR09G11320, LPERR04G02490, LPERR03G30120, LPERR08G15900, LPERR07G21690, LPERR12G13540, LPERR03G31520, LPERR03G02350, LPERR02G27590, LPERR02G22450, LPERR03G21930, LPERR01G03020, LPERR11G00280, LPERR06G15580, LPERR10G01640, LPERR05G20800, LPERR01G22530, LPERR07G02330, LPERR03G21950, LPERR06G05790, LPERR05G17870, LPERR02G27730, LPERR02G10640, LPERR02G25590,
LPERR03G12900, LPERR07G01140, LPERR11G14770, LPERR02G03240, LPERR04G18780, LPERR06G22270, LPERR02G19850, LPERR01G31910, LPERR05G04460, LPERR02G18400, LPERR10G15410, LPERR01G07080, EPlLPEG00000001420, LPERR02G05040, LPERR09G12210, LPERR10G11770, LPERR07G08430, LPERR09G05430, LPERR03G23810, LPERR08G02540, LPERR02G16740, LPERR06G17320, LPERR12G14820, LPERR02G07600, LPERR03G21020,
LPERR03G19590, LPERR02G08640, LPERR12G03750, LPERR10G05670, LPERR04G06900, LPERR09G02900, LPERR10G12040, LPERR07G10080, LPERR05G09550, LPERR07G22200, LPERR08G16540, LPERR12G11880, LPERR02G09780, LPERR07G05620, LPERR01G33640, LPERR03G17600, LPERR05G03350, LPERR06G05210, LPERR05G20510, LPERR06G10410, LPERR08G11780, LPERR12G00620, LPERR04G11180, LPERR11G14690, LPERR08G04420,
LPERR05G20430, LPERR12G13510, LPERR08G16230, LPERR02G17140, LPERR12G10210, LPERR06G07980, LPERR02G29290, LPERR03G25570, LPERR10G04640, LPERR12G01870, LPERR07G20820, LPERR03G12180, LPERR08G19210, LPERR02G05470, LPERR10G11290, LPERR11G15890, LPERR04G04920, LPERR02G07870, LPERR11G12780, LPERR01G39190, LPERR03G31470, LPERR07G15430, LPERR03G35140, MED6, LPERR01G34370,
LPERR05G15880, LPERR07G06230, LPERR09G01990, LPERR09G08130, LPERR01G13190, LPERR08G01340, LPERR04G05810, LPERR07G12460, LPERR04G23690, LPERR07G24210, LPERR03G13450, LPERR07G03610, LPERR07G12390, LPERR07G08810, LPERR12G02680, LPERR11G15100, LPERR08G20020, LPERR01G08570, LPERR01G01710, LPERR01G07880, LPERR12G13820, LPERR07G20050, LPERR01G10050, LPERR07G12190, LPERR08G07200,
LPERR07G13810, LPERR11G16630, LPERR07G11010, LPERR03G12530, LPERR01G07210, LPERR11G09130, LPERR12G12460, LPERR02G02770, LPERR12G00430, LPERR07G01940, LPERR09G05330, LPERR05G02930, LPERR12G10160, LPERR06G05220, LPERR12G16470, LPERR08G04390, LPERR01G21430, LPERR07G15470, LPERR03G09120, LPERR09G05370, LPERR05G23040, LPERR04G17210, LPERR07G20500, LPERR02G18890, LPERR01G13400,
LPERR05G10370, LPERR05G13190, LPERR12G00510, LPERR11G13990, LPERR03G28530, LPERR11G17130, LPERR01G35240, LPERR03G14920, LPERR10G15140, LPERR06G13320, LPERR02G08700, LPERR06G04200, LPERR12G12430, LPERR01G16650, LPERR03G34930, LPERR05G07850, LPERR10G14380, LPERR09G13240, LPERR07G06570, LPERR07G13990, LPERR10G12390, LPERR02G06090, LPERR03G23910, LPERR11G04240, LPERR11G15960,
LPERR11G09010, LPERR05G02230, LPERR09G01330, LPERR08G00850, LPERR09G09270, LPERR01G37120, LPERR01G13860, LPERR10G02540, LPERR07G21620, LPERR02G19030, LPERR08G02700, LPERR05G12330, LPERR06G23270, LPERR03G04580, LPERR05G08820, LPERR09G13050, LPERR03G26850, EPlLPEG00000001049, LPERR06G16230, LPERR03G00280, LPERR11G12840, LPERR12G08720, LPERR05G16670, LPERR08G08210, LPERR11G14190,
LPERR05G06370, LPERR03G22600, LPERR08G06910, LPERR10G06500, LPERR11G12240, LPERR03G29800, LPERR02G24940, LPERR02G06490, LPERR03G04210, LPERR12G05710, LPERR02G09890, LPERR09G03820, LPERR11G17180, LPERR02G03390, LPERR09G04400, LPERR05G22810, LPERR07G19120, LPERR03G11230, LPERR11G11700, LPERR03G29390, LPERR05G10710, LPERR05G12130, LPERR03G31410, LPERR02G25520, LPERR10G13610
